L-valine biosynthesis in Halomonas halmophila

Class: Amino-acid biosynthesis. Proteins placed by automatic annotation (unreviewed entries).

Sub-pathway: L-valine from pyruvate
Step 1 of 4: acetolactate synthase (EC 2.2.1.6). Genes: ilvH (HHA01_28390, A0A4Y4F0U9), ilvB (HHA01_28380, A0A4Y4F9P5)
  2 pyruvate + H(+) = (2S)-2-acetolactate + CO2 [RHEA:25249]
Step 2 of 4: ketol-acid reductoisomerase (NADP(+)) (EC 1.1.1.86); ketol-acid reductoisomerase [NAD(P)(+)] (EC 1.1.1.383). Genes: ilvC (HHA01_28470, A0A4Y4F8A9)
  (2R)-2,3-dihydroxy-3-methylbutanoate + NADP(+) = (2S)-2-acetolactate + NADPH + H(+) [RHEA:22068]
  (2R,3R)-2,3-dihydroxy-3-methylpentanoate + NADP(+) = (S)-2-ethyl-2-hydroxy-3-oxobutanoate + NADPH + H(+) [RHEA:13493]
Step 3 of 4: dihydroxy-acid dehydratase (EC 4.2.1.9). Genes: ilvD_1 (HHA01_13400, A0A4Y4EZ75)
  (2R,3R)-2,3-dihydroxy-3-methylpentanoate = (S)-3-methyl-2-oxopentanoate + H2O [RHEA:27694]
  (2R)-2,3-dihydroxy-3-methylbutanoate = 3-methyl-2-oxobutanoate + H2O [RHEA:24809]
Step 4 of 4: branched-chain-amino-acid transaminase (EC 2.6.1.42). Genes: ilvE_2 (HHA01_19960, A0A4Y4EYX8)
  L-leucine + 2-oxoglutarate = 4-methyl-2-oxopentanoate + L-glutamate [RHEA:18321]
  L-valine + 2-oxoglutarate = 3-methyl-2-oxobutanoate + L-glutamate [RHEA:24813]
  L-isoleucine + 2-oxoglutarate = (S)-3-methyl-2-oxopentanoate + L-glutamate [RHEA:24801]
Step 4 of 4: branched-chain-amino-acid transaminase (EC 2.6.1.42). Genes: ilvE_1 (HHA01_09840, A0A4Y4EXU1)
  L-valine + 2-oxoglutarate = 3-methyl-2-oxobutanoate + L-glutamate [RHEA:24813]
  L-leucine + 2-oxoglutarate = 4-methyl-2-oxopentanoate + L-glutamate [RHEA:18321]
  L-isoleucine + 2-oxoglutarate = (S)-3-methyl-2-oxopentanoate + L-glutamate [RHEA:24801]
